# beta-Alanine metabolism - Bacillus pumilus SAFR-032
KEGG pathway bpu00410
Organism: Bacillus pumilus SAFR-032 (Prokaryotes > Bacteria > Bacilli > Bacillus)
Projected from a reference pathway through KEGG orthologs, so not all of it need apply to this organism.
Class: Metabolism > Metabolism of other amino acids

[Reactions]
- Propanoyl-CoA <=> Propenoyl-CoA. Electron-transferring flavoprotein + Propanoyl-CoA <=> Reduced electron-transferring flavoprotein + Propenoyl-CoA (R04432, EC 1.3.8.1). Catalysed by butyryl-CoA dehydrogenase: BPUM_3370.
- 3-Oxopropanoate => Acetyl-CoA. 3-Oxopropanoate + CoA + NAD+ <=> Acetyl-CoA + CO2 + NADH + H+ (R00705, EC 1.2.1.18, 1.2.1.27). Catalysed by malonate-semialdehyde dehydrogenase (acetylating) / methylmalonate-semialdehyde dehydrogenase: BPUM_1749.
- 3-Oxopropanoate => Acetyl-CoA. 3-Oxopropanoate + CoA + NADP+ <=> Acetyl-CoA + CO2 + NADPH + H+ (R00706, EC 1.2.1.18). Catalysed by malonate-semialdehyde dehydrogenase (acetylating) / methylmalonate-semialdehyde dehydrogenase: BPUM_1749.
- beta-Alanine <=> 3-Oxopropanoate. beta-Alanine + 2-Oxoglutarate <=> 3-Oxopropanoate + L-Glutamate (R00908, EC 2.6.1.19). Catalysed by 4-aminobutyrate aminotransferase / (S)-3-amino-2-methylpropionate transaminase / 5-aminovalerate transaminase: BPUM_0362.
- beta-Alanine => Pantothenate. ATP + (R)-Pantoate + beta-Alanine <=> AMP + Diphosphate + Pantothenate (R02473, EC 6.3.2.1). Catalysed by pantoate--beta-alanine ligase: BPUM_1973.
- L-Aspartate => beta-Alanine. L-Aspartate <=> beta-Alanine + CO2 (R00489, EC 4.1.1.11). Catalysed by aspartate 1-decarboxylase: BPUM_1972.
- 3-Aminopropanal => beta-Alanine. 3-Aminopropanal + NAD+ + H2O <=> beta-Alanine + NADH + H+ (R00904, EC 1.2.1.3). Catalysed by aldehyde dehydrogenase (NAD+): BPUM_1776, BPUM_1857.
- 4-Aminobutyraldehyde => 4-Aminobutanoate. 4-Aminobutyraldehyde + NAD+ + H2O <=> 4-Aminobutanoate + NADH + H+ (R02549, EC 1.2.1.3). Catalysed by aldehyde dehydrogenase (NAD+): BPUM_1776, BPUM_1857.
